CDP-diacylglycerol degradation in Candidatus Fukatsuia symbiotica

Class: Phospholipid metabolism. Proteins placed by automatic annotation (unreviewed entries).

Sub-pathway: phosphatidate from CDP-diacylglycerol
Step 1 of 1: CDP-diacylglycerol diphosphatase (EC 3.6.1.26). Genes: cdh (CCS41_05365, A0A2U8I4G5)
  a CDP-1,2-diacyl-sn-glycerol + H2O = a 1,2-diacyl-sn-glycero-3-phosphate + CMP + 2 H(+) [RHEA:15221]
